ethanol degradation II

Organism: Olea europaea var. sylvestris
Source: Oeuropaea_sylvestrisCyc enzyme list, placed on PMN pathways by enzyme name (computationally predicted pathway/genome database)

Steps:
1. ethanol + NAD+ <=> acetaldehyde + NADH + H+ (EC 1.1.1.1; ALCOHOL-DEHYDROG-RXN)
   enzyme: alcohol dehydrogenase, encoded by Oeu000783.1, Oeu019247.1, Oeu022027.2, Oeu008285.1, Oeu008288.1, Oeu062824.1, Oeu062062.1, Oeu007008.1, Oeu052095.2, Oeu026801.1, Oeu014476.1, Oeu048915.2, Oeu025002.2
2. acetaldehyde + H2O + NAD+ => acetate + NADH + 2 H+ (EC 1.2.1.3; RXN66-3)
   no enzyme is linked to this step in the database
3. coenzyme A + acetate + ATP <=> acetyl-CoA + diphosphate + AMP (EC 6.2.1.1; ACETATE--COA-LIGASE-RXN)
   enzyme: acetyl-CoA synthetase (AMP-forming), encoded by Oeu031927.2, Oeu035283.1, Oeu024284.1, Oeu024286.2, Oeu024288.1, Oeu006442.1

Genes (19): Oeu000783.1, Oeu019247.1, Oeu022027.2, Oeu008285.1, Oeu008288.1, Oeu062824.1, Oeu062062.1, Oeu007008.1, Oeu052095.2, Oeu026801.1, Oeu014476.1, Oeu048915.2, Oeu025002.2, Oeu031927.2, Oeu035283.1, Oeu024284.1, Oeu024286.2, Oeu024288.1, Oeu006442.1

Identifier: PWY66-21
Pathway class: Ethanol Degradation
Evidence in the reference record: computational

Summary (from the reference record of this pathway):
Trees, unlike herbaceous and lower plants, seem to have constitutively high levels of alcohol dehydrogenase activity in their leaves. Ethanol, the substrate for this enzyme, has been detected in the xylem sap of poplar [PMID 16666209], and ethanol levels in the transpiration stream may rise after fermentation occurs in flooded roots. Trees may use alcohol dehydrogenase-dependent oxidative ethanol degradation to recover the carbon and energy that are invested in ethanol production [PMID 12231807]. There is good evidence for the existence of this pathway in poplar. First of all, when radiolabeled ethanol is applied to exised leaves, labeled acetate is produced [PMID 12231807]. This could be achieved using alcohol dehydrogenase (depicted in this pathway) or catalase as shown in ethanol degradation IV. Alcohol dehydrogenase activity can be detected in poplar leaves, stems, and roots [PMID 16665586, 16666209], indicating that this version of the pathway is likely to exist. In humans, this ethanol degradation pathway begins with conversion of ethanol to acetaldehyde by cytosolic alcohol dehydrogenase. The resulting acetaldehyde passes into the mitochondrial compartment where it is converted to acetate (by mitochondrial aldehyde dehydrogenase).. Plants have both cytosolic and mitochondrial aldehyde dehydrogenases [PMID 16656475] and it is not clear what subcellular movements of intermediate compounds occur in poplar. Experimental support for the last step in this pathway has also been obtained. Labeled TCA cycle intermediates can be identified during ethanol feeding experiments, which is consistent with the labeled acetate being converted to acetyl-CoA and then fed into primary metabolism [PMID 12231807]. Four distinct human ethanol degradation pathways have been described - three oxidative pathways and one nonoxidative pathway (see MetaCyc). The exact set of ethanol degradation mechanisms present in poplar trees have not yet been determined.
